Peptidoglycan biosynthesis in Ignicoccus hospitalis KIN4/I
Subsystem of KBase model GCF_000017945.1, a genome-scale metabolic model of Ignicoccus hospitalis KIN4/I. It holds 5 reactions and 1 gene.
The model file names no subsystems; reactions are grouped by the subsystem or pathway that their identifiers have in BiGG, VMH, KEGG or MetaCyc, so a group may be only a fragment of its pathway.

1. Undecaprenyl-diphospho-N-acetylmuramoyl-(N-acetylglucosamine)-L-alanyl-gamma-D-glutamyl-L-lysyl-D-alanyl-D-alanine:ammonia ligase (ADP-forming), EC 6.3.5.-
   ATP + NH3 + Undecaprenyl-diphospho-N-acetylmuramoyl-(N-acetylglucosamine)-L-alanyl-gamma-D-glutamyl-L-lysyl-D-alanyl-D-alanine -> ADP + Phosphate + H+ + Undecaprenyl-diphospho-N-acetylmuramoyl-(N-acetylglucosamine)-L-alanyl-D-isoglutaminyl-L-lysyl-D-alanyl-D-alanine  (cytosol)
   Genes: glnA [IGNI_RS06325]

2. Undecaprenyl-diphosphate phosphohydrolase, EC 3.6.1.27
   H2O + Bactoprenyl diphosphate -> Phosphate + 2 H+ + Undecaprenylphosphate  (cytosol)

3. UDP-N-acetylmuramoyl-L-alanyl-gamma-D-glutamyl-meso-2,6-diaminopimeloyl-D-alanyl-D-alanine:undecaprenyl-phosphate phospho-N-acetylmuramoyl-pentapeptide-transferase, EC 2.7.8.13
   Undecaprenylphosphate + UDP-N-acetylmuramoyl-L-alanyl-D-glutamyl-6-carboxy-L-lysyl-D-alanyl- D-alanine -> UMP + Undecaprenyl-diphospho-N-acetylmuramoyl-L-alanyl-D-glutamyl-meso-2-6-diaminopimeloyl-D-alanyl-D-alanine  (cytosol)

4. UDP-N-acetyl-D-glucosamine:undecaprenyl-diphospho-N-acetylmuramoyl-L-alanyl-gamma-D-glutamyl-meso-2,6-diaminopimeloyl-D-alanyl-D-alanine 4-beta-N-acetylglucosaminlytransferase, EC 2.4.1.227
   UDP-N-acetylglucosamine + Undecaprenyl-diphospho-N-acetylmuramoyl-L-alanyl-D-glutamyl-meso-2-6-diaminopimeloyl-D-alanyl-D-alanine -> UDP + Undecaprenyl-diphospho-N-acetylmuramoyl--N-acetylglucosamine-L-ala-D-glu-meso-2-6-diaminopimeloyl-D-ala-D-ala  (cytosol)

5. Undecaprenyl-diphospho-N-acetylmuramoyl-(N-acetylglucosamine)-, EC 6.3.1.2
   ATP + NH3 + Undecaprenyl-diphospho-N-acetylmuramoyl--N-acetylglucosamine-L-ala-D-glu-meso-2-6-diaminopimeloyl-D-ala-D-ala -> ADP + Phosphate + H+ + Undecaprenyl-diphospho-N-acetylmuramoyl-(N-acetylglucosamine)-L-alanyl-D-glutaminyl-meso-2,6-diaminopimeloyl-D-alanyl-D-alanine  (cytosol)
   Genes: glnA [IGNI_RS06325]